# Naphthalene degradation - Leuconostoc lactis
KEGG pathway llf00626
Organism: Leuconostoc lactis (Prokaryotes > Bacteria > Bacilli > Leuconostoc)
Genes are placed on KEGG's reference pathway by orthology. The organism may not use every step.
Class: Metabolism > Xenobiotics biodegradation and metabolism

Reactions:
1-Hydroxymethylnaphthalene => 1-Naphthaldehyde. 1-Hydroxymethylnaphthalene + NAD+ <=> 1-Naphthaldehyde + NADH + H+ (R06917, EC 1.1.1.1). Catalysed by acetaldehyde dehydrogenase / alcohol dehydrogenase: BCR17_03605; alcohol dehydrogenase, propanol-preferring: BCR17_03390.
(2-Naphthyl)methanol => 2-Naphthaldehyde. (2-Naphthyl)methanol + NAD+ <=> 2-Naphthaldehyde + NADH + H+ (R06927, EC 1.1.1.1). Catalysed by acetaldehyde dehydrogenase / alcohol dehydrogenase: BCR17_03605; alcohol dehydrogenase, propanol-preferring: BCR17_03390.
